Organism: Certhia brachydactyla. Proteins placed by automatic annotation (unreviewed entries).

Sub-pathway: orotate from (S)-dihydroorotate (quinone route)
Step 1 of 1: dihydroorotate dehydrogenase (quinone) (EC 1.3.5.2). Genes: Dhodh (CERBRA_R04191, A0A7L1VYD2)
  (S)-dihydroorotate + a quinone = orotate + a quinol [RHEA:30187]

Sub-pathway: UMP from orotate
Step 2 of 2: orotidine-5'-phosphate decarboxylase (EC 4.1.1.23); orotate phosphoribosyltransferase (EC 2.4.2.10). Genes: Umps (CERBRA_R09259, A0A7L1WKV3)
  orotidine 5'-phosphate + H(+) = UMP + CO2 [RHEA:11596]
  orotidine 5'-phosphate + diphosphate = orotate + 5-phospho-alpha-D-ribose 1-diphosphate [RHEA:10380]

Pathway: UMP biosynthesis via de novo pathway (pyrimidine metabolism) in Certhia brachydactyla.
